D-ribose degradation in Clostridium taeniosporum

Class: Carbohydrate metabolism. Proteins placed by automatic annotation (unreviewed entries).

Sub-pathway: D-ribose 5-phosphate from beta-D-ribopyranose
Step 1 of 2: D-ribose pyranase (EC 5.4.99.62). Genes: rbsD (BGI42_06465, A0A1D7XJY0)
  beta-D-ribopyranose = beta-D-ribofuranose [RHEA:25432]
Step 2 of 2: ribokinase (EC 2.7.1.15). Genes: rbsK (BGI42_06460, A0A1D7XJ83)
  D-ribose + ATP = D-ribose 5-phosphate + ADP + H(+) [RHEA:13697]
